Mitosis

Organism: Papaver somniferum
Source: Plant Reactome R-PSO-9640713; GO: mitotic cell cycle (GO:0000278)

Inferred computationally, by protein orthology, from the curated rice pathway; names of forms and residue numbers follow that pathway's proteins.

Parent pathway: Cell cycle
Sub-pathways:
- G1 phase (followed by: G1/S transition)
- G1/S transition (followed by: S phase)
- S phase

Members (sub-pathways included) (95): C5167_003340, C5167_006405, C5167_008863, C5167_012617, C5167_018476, C5167_019960, C5167_020574, C5167_037586, C5167_037719, C5167_042795, LOC113271420, LOC113271481, LOC113271496, LOC113271660, LOC113271796, LOC113274009, LOC113274864, LOC113275431, LOC113275437, LOC113280878, LOC113282178, LOC113283307, LOC113286069, LOC113286236, LOC113286288, LOC113287384, LOC113289150, LOC113289226, LOC113289432, LOC113289883, LOC113289884, LOC113292941, LOC113293238, LOC113294736, LOC113296965, LOC113297541, LOC113297979, LOC113298657, LOC113298693, LOC113299794, LOC113302080, LOC113302626, LOC113303300, LOC113303702, LOC113304401, LOC113304687, LOC113307597, LOC113308373, LOC113308552, LOC113309010, LOC113309573, LOC113309711, LOC113310217, LOC113310389, LOC113310415, LOC113310752, LOC113311552, LOC113313188, LOC113313226, LOC113313363, LOC113313463, LOC113313760, LOC113313812, LOC113314172, LOC113316742, LOC113316743, LOC113318973, LOC113319102, LOC113320376, LOC113320401, LOC113320507, LOC113321116, LOC113321931, LOC113322132, LOC113322765, LOC113323170, LOC113323574, LOC113330450, LOC113332107, LOC113332605, LOC113346708, LOC113352924, LOC113356239, LOC113356413, LOC113356430, LOC113357325, LOC113357347, LOC113357543, LOC113358143, LOC113358165, LOC113358533, LOC113359520, LOC113361501, LOC113361903, LOC113361995